Organism: Ramlibacter agri. Proteins placed by automatic annotation (unreviewed entries).

Sub-pathway: CDP-diacylglycerol from sn-glycerol 3-phosphate
Step 3 of 3: phosphatidate cytidylyltransferase (EC 2.7.7.41). Genes: HHL11_16985 (A0A848H7W6)
  a 1,2-diacyl-sn-glycero-3-phosphate + CTP + H(+) = a CDP-1,2-diacyl-sn-glycerol + diphosphate [RHEA:16229]

Pathway: CDP-diacylglycerol biosynthesis (phospholipid metabolism) in Ramlibacter agri.
